Organism: Avicennia marina
Source: MapMan bin assignment (PLAZA 5.0)

Genes assigned to this bin (1):
- MSTRG.6002

MapMan bin: RNA biosynthesis > RNA polymerase II-dependent transcription > transcription co-activation > MEDIATOR complex > head module > component MED20
Identifier: 15.3.4.4.1.7
Parent bin: RNA biosynthesis > RNA polymerase II-dependent transcription > transcription co-activation > MEDIATOR complex > head module
